# Protein biosynthesis > ribosome biogenesis > rRNA biosynthesis > post-transcriptional rRNA modification > methylation > C/D small nucleolar ribonucleoprotein (snoRNP) rRNA methylation complex > auxiliary assembly component NUFIP

Organism: Oryza sativa ssp. japonica
Source: MapMan bin assignment (PLAZA 5.0)

Genes assigned to this bin (1):
- LOC125752050 (uncharacterized LOC125752050)

Identifier: 17.1.1.2.1.5.5
Parent bin: Protein biosynthesis > ribosome biogenesis > rRNA biosynthesis > post-transcriptional rRNA modification > methylation > C/D small nucleolar ribonucleoprotein (snoRNP) rRNA methylation complex
